# Chorismate Biosynthesis (PW415111)

Organism: Escherichia coli str. K-12 substr. DH10B
Category: Metabolic
Propagated by homology from PW000816

## Summary
Chorismate is an intermediate in tyrosine, phenylalanine and tryptophan synthesis and a precursor for folic acid, ubiquinone, enterochelin and menaquinone. Three enzymes catalyze the first step in chorismate biosynthesis. Synthesis may be reduced by feedback inhibition of tyrosine, phenylalanine and tryptophan to the enzymes. The biosynthesis of chorismate starts with D-Erythrose-4-phosphate getting transformed into 3-deoxy-D-arabino-heptulosonate-7-phosphate through a phospho-2-dehydro-3-deoxyheptonate aldolase. This is followed by a 3-dehydroquinate synthase converting the 3-deoxy-D-arabino-heptulosonate-7-phosphate into a 3-dehydroquinate which in turn is conveted to 3-dehydroshikimate through a 3-dehydroquinate dehydratase. At this point 3-dehydroshikimate can be turned into Shikimic acid through 2 different reactions involving Quinate/shikimate dehydrogenase and shikimate dehydrogenase 2. Shikimic acid is phosphorylated by Shikimate kinase 2 into shikimate 3-phosphate. Shikimate 3- phophate and a phosphoenolpyruvic acid are then joined through a 3-phosphoshikimate 1-carboxyvinyltransferase to produce a 5-enoylpyruvyl-shikimate 3-phosphate while releasing a phosphate. This in turn produces our final product Chorismate through a chorismate synthase.

## Reactions among these elements
1. 3-deoxy-D-arabino-heptulosonate-7-phosphate => Phosphate + 3-Dehydroquinate; enzyme: 3-dehydroquinate synthase
2. 3-Dehydroquinate => Water + 3-dehydroshikimate; enzyme:  3-dehydroquinate dehydratase
3. 5-enolpyruvyl-shikimate 3-phosphate => Phosphate + Chorismate; enzyme: chorismate synthase

## Proteins
Phospho-2-dehydro-3-deoxyheptonate aldolase, Phe-sensitive; 3-dehydroquinate synthase; 3-dehydroquinate dehydratase; Shikimate kinase 2; 3-phosphoshikimate 1-carboxyvinyltransferase; Chorismate synthase; Quinate/shikimate dehydrogenase; Shikimate dehydrogenase; Phospho-2-dehydro-3-deoxyheptonate aldolase, Tyr-sensitive; Phospho-2-dehydro-3-deoxyheptonate aldolase, Trp-sensitive

## Genes in the diagram
ydiB

## Compounds and other labels in the diagram
3-Dehydroquinate; 3-dehydroshikimate; 3-deoxy-D-arabino-heptulosonate-7-phosphate; 5-enolpyruvyl-shikimate 3-phosphate; Chorismate; D-Erythrose 4-phosphate; NADP; NADPH; Phosphate; Phosphoenolpyruvic acid; Quinate; shikimate 3-phosphate; Shikimic acid